Organism: Aegilops tauschii
Source: MapMan bin assignment (PLAZA 5.0)

Subgroup 1 (108):
AET1Gv20008400, AET1Gv20042700, AET1Gv20192000, AET1Gv20205100, AET1Gv20261200, AET1Gv20319500, AET1Gv20403600, AET1Gv20438500, AET1Gv20517200, AET1Gv20556600, AET1Gv20614600, AET1Gv20649700, AET1Gv20680300, AET1Gv20729600, AET1Gv20882300, AET1Gv20882400, AET1Gv20882500, AET1Gv20897500, AET1Gv20911600, AET1Gv20971600, AET2Gv20127700, AET2Gv20192900, AET2Gv20313900, AET2Gv20326500, AET2Gv20329900,
AET2Gv20435900, AET2Gv20737200, AET2Gv20749000, AET2Gv20819300, AET2Gv20829400, AET2Gv20830500, AET2Gv20852400, AET2Gv20983400, AET2Gv20987600, AET2Gv21114900, AET2Gv21197800, AET3Gv20034000, AET3Gv20069200, AET3Gv20204200, AET3Gv20236800, AET3Gv20335100, AET3Gv20347500, AET3Gv20424500, AET3Gv20482900, AET3Gv20562600, AET3Gv20562700, AET3Gv20612800, AET3Gv20620500, AET3Gv20625600, AET3Gv20638700,
AET3Gv20678800, AET3Gv20761100, AET3Gv20808000, AET3Gv20820500, AET3Gv20933000, AET3Gv20975700, AET3Gv21058700, AET4Gv20108900, AET4Gv20220200, AET4Gv20265800, AET4Gv20471800, AET4Gv20488400, AET4Gv20584600, AET4Gv20637800, AET4Gv20721400, AET4Gv20744900, AET4Gv20765700, AET4Gv20765800, AET4Gv20804200, AET4Gv20839700, AET4Gv20865800, AET5Gv20223200, AET5Gv20238300, AET5Gv20251700, AET5Gv20328000,
AET5Gv20371200, AET5Gv20403300, AET5Gv20500400, AET5Gv20528500, AET5Gv20549600, AET5Gv20737200, AET5Gv20759100, AET5Gv21226500, AET6Gv20354900, AET6Gv20438800, AET6Gv20593600, AET6Gv20600500, AET6Gv20600800, AET6Gv20601300, AET6Gv20602400, AET6Gv20602600, AET6Gv20602700, AET6Gv20619200, AET6Gv20619800, AET6Gv20678300, AET6Gv20786200, AET6Gv20857100, AET7Gv20051600, AET7Gv20313500, AET7Gv20434200,
AET7Gv20615500, AET7Gv20665400, AET7Gv20759800, AET7Gv20848200, AET7Gv20924500, AET7Gv21003600, AET7Gv21122900, AET7Gv21282100

Subgroup 2 (52):
AET1Gv20548900, AET1Gv20657700, AET1Gv20663100, AET1Gv20669700, AET1Gv20865000, AET1Gv20968000, AET1Gv20968100, AET1Gv20968200, AET1Gv20968300, AET1Gv20968500, AET1Gv20968700, AET1Gv20993100, AET1Gv20993200, AET1Gv20993300, AET1Gv20993500, AET1Gv20994100, AET1Gv20994200, AET1Gv20994300, AET1Gv20994400, AET2Gv21226700, AET2Gv21309300, AET3Gv20235400, AET3Gv20239400, AET3Gv20256500, AET3Gv20531500,
AET3Gv20586800, AET3Gv20823800, AET3Gv20837100, AET4Gv20562000, AET4Gv20578100, AET5Gv20649700, AET5Gv20649800, AET5Gv20649900, AET5Gv20650000, AET5Gv20650100, AET5Gv21224500, AET6Gv20858300, AET7Gv20035800, AET7Gv20079700, AET7Gv20283000, AET7Gv20283100, AET7Gv20310700, AET7Gv20311300, AET7Gv20343000, AET7Gv20482300, AET7Gv20577100, AET7Gv20577200, AET7Gv20577400, AET7Gv20633700, AET7Gv20748300,
AET7Gv20759900, AET7Gv20764900

Subgroup 3 (31):
AET4Gv20149300, AET7Gv20834300, AET5Gv20444800, AET7Gv21156500, AET2Gv20584400, AET6Gv20396900, AET5Gv20391500, AET7Gv20864900, AET1Gv20732100, AET7Gv21008500, AET2Gv20230600, AET7Gv20747000, AET3Gv20271400, AET6Gv20685400, AET3Gv20233600, AET3Gv20369300, AET4Gv20458000, AET6Gv20282200, AET4Gv20460600, AET6Gv20016700, AET5Gv20496900, AET5Gv20930000, AET7Gv20935300, AET2Gv21076400, AET2Gv20201500,
AET4Gv20767100, AET5Gv20444600, AET2Gv20968500, AET6Gv20679600, AET5Gv20183600, AET5Gv20928100

Subgroup 4 (7):
AET3Gv20290700, AET7Gv20031400, AET7Gv21334900, AET7Gv20749500, AET2Gv21009300, AET7Gv21157200, AET1Gv20274600

MapMan bin: RNA biosynthesis > transcriptional regulation > MYB  transcription factor superfamily
Identifier: 15.5.2
Parent bin: RNA biosynthesis > transcriptional regulation
Child terms with annotated genes: RNA biosynthesis > transcriptional regulation > MYB  transcription factor superfamily > transcription factor (MYB) (108); RNA biosynthesis > transcriptional regulation > MYB  transcription factor superfamily > transcription factor (MYB-related) (52); RNA biosynthesis > transcriptional regulation > MYB  transcription factor superfamily > transcription factor (GARP) (31); RNA biosynthesis > transcriptional regulation > MYB  transcription factor superfamily > transcription factor (REVEILLE) (7)
